Urea degradation in Corynebacterium heidelbergense

Class: Nitrogen metabolism. Proteins placed by automatic annotation (unreviewed entries).

Sub-pathway: CO(2) and NH(3) from urea (urease route)
Step 1 of 1: urease (EC 3.5.1.5). Genes: ureB (DLJ54_05350, A0A364V5V0), ureC (DLJ54_05345, A0A364V5X5)
  urea + 2 H2O + H(+) = hydrogencarbonate + 2 NH4(+) [RHEA:20557]
